# Protein modification > phosphorylation > protein serine/threonine phosphatase superfamily > PPM/PP2C Mn/Mg-dependent phosphatase families > clade D phosphatase

Organism: Cenchrus purpureus
Source: MapMan bin assignment (PLAZA 5.0)

Genes assigned to this bin (22):
GWHGAORA017129, GWHGAORA020462, GWHGAORA052941, GWHGAORA050843, GWHGAORA053373, GWHGAORA054333, GWHGAORA021697, GWHGAORA026153, GWHGAORA000754, GWHGAORA015720, GWHGAORA054999, GWHGAORA020433, GWHGAORA028222, GWHGAORA062806, GWHGAORA021713, GWHGAORA057738, GWHGAORA020401, GWHGAORA058702, GWHGAORA024846, GWHGAORA028814, GWHGAORA060270, GWHGAORA026668

Identifier: 18.4.25.2.4
Parent bin: Protein modification > phosphorylation > protein serine/threonine phosphatase superfamily > PPM/PP2C Mn/Mg-dependent phosphatase families
